MapMan bin: Cell division > meiotic recombination > meiotic crossover > class-I/ZMM crossover pathway > MutS-gamma Holliday junction stabilizing heterodimer > component *(MSH5)
Species: Solanum tuberosum
Database: MapMan bin assignment (Mercator4 v7, UniTato)
Identifier: 12.3.5.1.3.2
Parent bin: Cell division > meiotic recombination > meiotic crossover > class-I/ZMM crossover pathway > MutS-gamma Holliday junction stabilizing heterodimer

Genes assigned to this bin (2):
- Sotub10g012770
- Soltu.DM.10G007780
